Protoporphyrin-IX biosynthesis in Janthinobacterium agaricidamnosum

Class: Porphyrin-containing compound metabolism. Proteins placed by automatic annotation (unreviewed entries).

Sub-pathway: 5-aminolevulinate from L-glutamyl-tRNA(Glu)
Step 1 of 2: glutamyl-tRNA reductase (EC 1.2.1.70). Genes: hemA (D9M09_27490, A0A3G2EGR6)
  (S)-4-amino-5-oxopentanoate + tRNA(Glu) + NADP(+) = L-glutamyl-tRNA(Glu) + NADPH + H(+) [RHEA:12344]
Step 2 of 2: glutamate-1-semialdehyde 2,1-aminomutase (EC 5.4.3.8). Genes: hemL (D9M09_22745, A0A3G2EEN4)
  (S)-4-amino-5-oxopentanoate = 5-aminolevulinate [RHEA:14265]

Sub-pathway: coproporphyrinogen-III from 5-aminolevulinate
Step 1 of 4: porphobilinogen synthase (EC 4.2.1.24). Genes: D9M09_14020 (A0A3G2EA16)
  2 5-aminolevulinate = porphobilinogen + 2 H2O + H(+) [RHEA:24064]
Step 2 of 4: hydroxymethylbilane synthase (EC 2.5.1.61). Genes: hemC (D9M09_07405, A0A3G2EIA9)
  4 porphobilinogen + H2O = hydroxymethylbilane + 4 NH4(+) [RHEA:13185]
Step 3 of 4: uroporphyrinogen-III synthase (EC 4.2.1.75). Genes: D9M09_07410 (A0A3G2E8Z3)
  hydroxymethylbilane = uroporphyrinogen III + H2O [RHEA:18965]
Step 4 of 4: uroporphyrinogen decarboxylase (EC 4.1.1.37). Genes: hemE (D9M09_25945, A0A3G2EFS0)
  uroporphyrinogen III + 4 H(+) = coproporphyrinogen III + 4 CO2 [RHEA:19865]

Sub-pathway: protoporphyrinogen-IX from coproporphyrinogen-III (AdoMet route)
Step 1 of 1: coproporphyrinogen dehydrogenase (EC 1.3.98.3). Genes: hemN (D9M09_26625, A0A3G2EFM6)
  coproporphyrinogen III + 2 S-adenosyl-L-methionine = protoporphyrinogen IX + 2 5'-deoxyadenosine + 2 L-methionine + 2 CO2 [RHEA:15425]

Sub-pathway: protoporphyrinogen-IX from coproporphyrinogen-III (O2 route)
Step 1 of 1: coproporphyrinogen oxidase (EC 1.3.3.3). Genes: hemF (D9M09_21725, A0A3G2EEP1)
  coproporphyrinogen III + O2 + 2 H(+) = protoporphyrinogen IX + 2 CO2 + 2 H2O [RHEA:18257]

Sub-pathway: protoporphyrin-IX from protoporphyrinogen-IX
Step 1 of 1. Genes: D9M09_24610 (A0A3G2EG13)
  protoporphyrinogen IX + 3 A = protoporphyrin IX + 3 AH2 [RHEA:62000]
